Anaplerotic Reactions in Litoreibacter janthinus DSM 26921
Subsystem of EMBL GEMs Litoreibacter janthinus DSM 26921, a genome-scale metabolic model of Litoreibacter janthinus DSM 26921. It holds 5 reactions and 7 genes.
The model file names no subsystems; reactions are grouped by the subsystem or pathway that their identifiers have in BiGG, VMH, KEGG or MetaCyc, so a group may be only a fragment of its pathway.

1. Malate synthase, EC 2.3.3.9
   Acetyl-CoA + Glyoxylate + H2O → Coenzyme A + H+ + L-Malate  (cytosol)
   Genes: WP_090215499.1

2. Malic enzyme (NADP), EC 1.1.1.40
   L-Malate + Nicotinamide adenine dinucleotide phosphate → CO2 + Nicotinamide adenine dinucleotide phosphate - reduced + Pyruvate  (cytosol)
   Genes: WP_090212336.1 or WP_090219952.1

3. Inorganic diphosphatase, EC 3.6.1.1
   H2O + Diphosphate → H+ + 2 Phosphate  (cytosol)
   Genes: WP_090218313.1 or WP_090218649.1 or WP_090219351.1

4. Inorganic triphosphatase, EC 3.6.1.25
   H2O + Inorganic triphosphate → H+ + Phosphate + Diphosphate  (cytosol)
   Genes: WP_090218313.1 or WP_090218649.1

5. Phosphoenolpyruvate carboxykinase, EC 4.1.1.49
   ATP + Oxaloacetate → ADP + CO2 + Phosphoenolpyruvate  (cytosol)
   Genes: WP_090211058.1

Genes: WP_090215499.1, WP_090212336.1, WP_090219952.1, WP_090218313.1, WP_090218649.1, WP_090219351.1, WP_090211058.1